Pathway: Fatty acid biosynthesis - Devosia neptuniae
KEGG pathway dnp00061
Organism: Devosia neptuniae (Prokaryotes > Bacteria > Alphaproteobacteria > Devosia)
Derived from the reference map by orthology, which does not show that the pathway is active here.
Class: Metabolism > Lipid metabolism

Fatty acid biosynthesis, elongation (module M00083, complete in this genome):
Step 1: Acetyl-[acyl-carrier protein] + Malonyl-[acyl-carrier protein] => Acetoacetyl-[acp]. Acetyl-[acyl-carrier protein] + Malonyl-[acyl-carrier protein] <=> Acetoacetyl-[acp] + CO2 + Acyl-carrier protein (R04355, EC 2.3.1.179, 2.3.1.41). Catalysed by 3-oxoacyl-[acyl-carrier-protein] synthase I: fabB (N8A98_08505); 3-oxoacyl-[acyl-carrier-protein] synthase II: fabF (N8A98_16985), fabF (N8A98_22045).
Step 2: Acetoacetyl-[acp] <=> (3R)-3-Hydroxybutanoyl-[acyl-carrier protein]. (3R)-3-Hydroxybutanoyl-[acyl-carrier protein] + NADP+ <=> Acetoacetyl-[acp] + NADPH + H+ (R04533, EC 1.1.1.100). Catalysed by 3-oxoacyl-[acyl-carrier protein] reductase: N8A98_00835, N8A98_01585, N8A98_03305, N8A98_14775, fabG (N8A98_22055).
Step 3: (3R)-3-Hydroxybutanoyl-[acyl-carrier protein] <=> But-2-enoyl-[acyl-carrier protein]. (3R)-3-Hydroxybutanoyl-[acyl-carrier protein] <=> But-2-enoyl-[acyl-carrier protein] + H2O (R04428, EC 4.2.1.59). Catalysed by 3-hydroxyacyl-[acyl-carrier protein] dehydratase / trans-2-decenoyl-[acyl-carrier protein] isomerase: fabA (N8A98_08510), fabA (N8A98_09110); 3-hydroxyacyl-[acyl-carrier-protein] dehydratase: fabZ (N8A98_20340).
Step 4: But-2-enoyl-[acyl-carrier protein] <=> Butyryl-[acp]. Butyryl-[acp] + NAD+ <=> But-2-enoyl-[acyl-carrier protein] + NADH + H+ (R04429, EC 1.3.1.9). Catalysed by enoyl-[acyl-carrier protein] reductase / trans-2-enoyl-CoA reductase (NAD+): N8A98_04625.
Step 5: Butyryl-[acp] + Malonyl-[acyl-carrier protein] => 3-Oxohexanoyl-[acp]. Butyryl-[acp] + Malonyl-[acyl-carrier protein] <=> 3-Oxohexanoyl-[acp] + CO2 + Acyl-carrier protein (R04952, EC 2.3.1.179, 2.3.1.41). Catalysed by 3-oxoacyl-[acyl-carrier-protein] synthase I: fabB; 3-oxoacyl-[acyl-carrier-protein] synthase II: fabF.
Step 6: 3-Oxohexanoyl-[acp] <=> (3R)-3-Hydroxyhexanoyl-[acyl-carrier protein]. (3R)-3-Hydroxyhexanoyl-[acyl-carrier protein] + NADP+ <=> 3-Oxohexanoyl-[acp] + NADPH + H+ (R04953, EC 1.1.1.100). Catalysed by 3-oxoacyl-[acyl-carrier protein] reductase: N8A98_00835, N8A98_01585, N8A98_03305, N8A98_14775, fabG.
Step 7: (3R)-3-Hydroxyhexanoyl-[acyl-carrier protein] <=> trans-Hex-2-enoyl-[acp]. (3R)-3-Hydroxyhexanoyl-[acyl-carrier protein] <=> trans-Hex-2-enoyl-[acp] + H2O (R04954, EC 4.2.1.59). Catalysed by 3-hydroxyacyl-[acyl-carrier protein] dehydratase / trans-2-decenoyl-[acyl-carrier protein] isomerase: fabA; 3-hydroxyacyl-[acyl-carrier-protein] dehydratase: fabZ.
Step 8: trans-Hex-2-enoyl-[acp] <=> Hexanoyl-[acp]. Hexanoyl-[acp] + NAD+ <=> trans-Hex-2-enoyl-[acp] + NADH + H+ (R04955, EC 1.3.1.9). Catalysed by enoyl-[acyl-carrier protein] reductase / trans-2-enoyl-CoA reductase (NAD+): N8A98_04625.
Step 9: Hexanoyl-[acp] + Malonyl-[acyl-carrier protein] => 3-Oxooctanoyl-[acp]. Hexanoyl-[acp] + Malonyl-[acyl-carrier protein] <=> 3-Oxooctanoyl-[acp] + CO2 + Acyl-carrier protein (R04957, EC 2.3.1.179, 2.3.1.41). Catalysed by 3-oxoacyl-[acyl-carrier-protein] synthase I: fabB; 3-oxoacyl-[acyl-carrier-protein] synthase II: fabF.
Step 10: 3-Oxooctanoyl-[acp] <=> (3R)-3-Hydroxyoctanoyl-[acyl-carrier protein]. (3R)-3-Hydroxyoctanoyl-[acyl-carrier protein] + NADP+ <=> 3-Oxooctanoyl-[acp] + NADPH + H+ (R04536, EC 1.1.1.100). Catalysed by 3-oxoacyl-[acyl-carrier protein] reductase: N8A98_00835, N8A98_01585, N8A98_03305, N8A98_14775, fabG.
Step 11: (3R)-3-Hydroxyoctanoyl-[acyl-carrier protein] <=> trans-Oct-2-enoyl-[acp]. (3R)-3-Hydroxyoctanoyl-[acyl-carrier protein] <=> trans-Oct-2-enoyl-[acp] + H2O (R04537, EC 4.2.1.59). Catalysed by 3-hydroxyacyl-[acyl-carrier protein] dehydratase / trans-2-decenoyl-[acyl-carrier protein] isomerase: fabA; 3-hydroxyacyl-[acyl-carrier-protein] dehydratase: fabZ.
Step 12: trans-Oct-2-enoyl-[acp] <=> Octanoyl-[acp]. Octanoyl-[acp] + NAD+ <=> trans-Oct-2-enoyl-[acp] + NADH + H+ (R04958, EC 1.3.1.9). Catalysed by enoyl-[acyl-carrier protein] reductase / trans-2-enoyl-CoA reductase (NAD+): N8A98_04625.
Step 13: Octanoyl-[acp] + Malonyl-[acyl-carrier protein] => 3-Oxodecanoyl-[acp]. Octanoyl-[acp] + Malonyl-[acyl-carrier protein] <=> 3-Oxodecanoyl-[acp] + CO2 + Acyl-carrier protein (R04960, EC 2.3.1.179, 2.3.1.41). Catalysed by 3-oxoacyl-[acyl-carrier-protein] synthase I: fabB; 3-oxoacyl-[acyl-carrier-protein] synthase II: fabF.
Step 14: 3-Oxodecanoyl-[acp] <=> (3R)-3-Hydroxydecanoyl-[acyl-carrier protein]. (3R)-3-Hydroxydecanoyl-[acyl-carrier protein] + NADP+ <=> 3-Oxodecanoyl-[acp] + NADPH (R04534, EC 1.1.1.100). Catalysed by 3-oxoacyl-[acyl-carrier protein] reductase: N8A98_00835, N8A98_01585, N8A98_03305, N8A98_14775, fabG.
Step 15: (3R)-3-Hydroxydecanoyl-[acyl-carrier protein] <=> trans-Dec-2-enoyl-[acp]. (3R)-3-Hydroxydecanoyl-[acyl-carrier protein] <=> trans-Dec-2-enoyl-[acp] + H2O (R04535, EC 4.2.1.59). Catalysed by 3-hydroxyacyl-[acyl-carrier protein] dehydratase / trans-2-decenoyl-[acyl-carrier protein] isomerase: fabA; 3-hydroxyacyl-[acyl-carrier-protein] dehydratase: fabZ.
Step 16: trans-Dec-2-enoyl-[acp] <=> Decanoyl-[acp]. Decanoyl-[acp] + NAD+ <=> trans-Dec-2-enoyl-[acp] + NADH + H+ (R04961, EC 1.3.1.9). Catalysed by enoyl-[acyl-carrier protein] reductase / trans-2-enoyl-CoA reductase (NAD+): N8A98_04625.
Step 17: Decanoyl-[acp] + Malonyl-[acyl-carrier protein] => 3-Oxododecanoyl-[acp]. Decanoyl-[acp] + Malonyl-[acyl-carrier protein] <=> 3-Oxododecanoyl-[acp] + CO2 + Acyl-carrier protein (R04963, EC 2.3.1.179, 2.3.1.41). Catalysed by 3-oxoacyl-[acyl-carrier-protein] synthase I: fabB; 3-oxoacyl-[acyl-carrier-protein] synthase II: fabF.
Step 18: 3-Oxododecanoyl-[acp] <=> (3R)-3-Hydroxydodecanoyl-[acyl-carrier protein]. (3R)-3-Hydroxydodecanoyl-[acyl-carrier protein] + NADP+ <=> 3-Oxododecanoyl-[acp] + NADPH + H+ (R04964, EC 1.1.1.100). Catalysed by 3-oxoacyl-[acyl-carrier protein] reductase: N8A98_00835, N8A98_01585, N8A98_03305, N8A98_14775, fabG.
Step 19: (3R)-3-Hydroxydodecanoyl-[acyl-carrier protein] <=> trans-Dodec-2-enoyl-[acp]. (3R)-3-Hydroxydodecanoyl-[acyl-carrier protein] <=> trans-Dodec-2-enoyl-[acp] + H2O (R04965, EC 4.2.1.59). Catalysed by 3-hydroxyacyl-[acyl-carrier protein] dehydratase / trans-2-decenoyl-[acyl-carrier protein] isomerase: fabA; 3-hydroxyacyl-[acyl-carrier-protein] dehydratase: fabZ.
Step 20: trans-Dodec-2-enoyl-[acp] <=> Dodecanoyl-[acyl-carrier protein]. Dodecanoyl-[acyl-carrier protein] + NAD+ <=> trans-Dodec-2-enoyl-[acp] + NADH + H+ (R04724, EC 1.3.1.9). Catalysed by enoyl-[acyl-carrier protein] reductase / trans-2-enoyl-CoA reductase (NAD+): N8A98_04625.
Step 21: Dodecanoyl-[acyl-carrier protein] + Malonyl-[acyl-carrier protein] => 3-Oxotetradecanoyl-[acp]. Dodecanoyl-[acyl-carrier protein] + Malonyl-[acyl-carrier protein] <=> 3-Oxotetradecanoyl-[acp] + CO2 + Acyl-carrier protein (R04726, EC 2.3.1.179, 2.3.1.41). Catalysed by 3-oxoacyl-[acyl-carrier-protein] synthase I: fabB; 3-oxoacyl-[acyl-carrier-protein] synthase II: fabF.
Step 22: 3-Oxotetradecanoyl-[acp] <=> (3R)-3-Hydroxytetradecanoyl-[acyl-carrier protein]. (3R)-3-Hydroxytetradecanoyl-[acyl-carrier protein] + NADP+ <=> 3-Oxotetradecanoyl-[acp] + NADPH + H+ (R04566, EC 1.1.1.100). Catalysed by 3-oxoacyl-[acyl-carrier protein] reductase: N8A98_00835, N8A98_01585, N8A98_03305, N8A98_14775, fabG.
Step 23: (3R)-3-Hydroxytetradecanoyl-[acyl-carrier protein] <=> trans-Tetradec-2-enoyl-[acp]. (3R)-3-Hydroxytetradecanoyl-[acyl-carrier protein] <=> trans-Tetradec-2-enoyl-[acp] + H2O (R04568, EC 4.2.1.59). Catalysed by 3-hydroxyacyl-[acyl-carrier protein] dehydratase / trans-2-decenoyl-[acyl-carrier protein] isomerase: fabA; 3-hydroxyacyl-[acyl-carrier-protein] dehydratase: fabZ.
Step 24: trans-Tetradec-2-enoyl-[acp] <=> Tetradecanoyl-[acp]. Tetradecanoyl-[acp] + NAD+ <=> trans-Tetradec-2-enoyl-[acp] + NADH + H+ (R04966, EC 1.3.1.9). Catalysed by enoyl-[acyl-carrier protein] reductase / trans-2-enoyl-CoA reductase (NAD+): N8A98_04625.
Step 25: Tetradecanoyl-[acp] + Malonyl-[acyl-carrier protein] => 3-Oxohexadecanoyl-[acp]. Tetradecanoyl-[acp] + Malonyl-[acyl-carrier protein] <=> 3-Oxohexadecanoyl-[acp] + CO2 + Acyl-carrier protein (R04968, EC 2.3.1.179, 2.3.1.41). Catalysed by 3-oxoacyl-[acyl-carrier-protein] synthase I: fabB; 3-oxoacyl-[acyl-carrier-protein] synthase II: fabF.
Step 26: 3-Oxohexadecanoyl-[acp] <=> (3R)-3-Hydroxypalmitoyl-[acyl-carrier protein]. (3R)-3-Hydroxypalmitoyl-[acyl-carrier protein] + NADP+ <=> 3-Oxohexadecanoyl-[acp] + NADPH + H+ (R04543, EC 1.1.1.100). Catalysed by 3-oxoacyl-[acyl-carrier protein] reductase: N8A98_00835, N8A98_01585, N8A98_03305, N8A98_14775, fabG.
Step 27: (3R)-3-Hydroxypalmitoyl-[acyl-carrier protein] <=> trans-Hexadec-2-enoyl-[acp]. (3R)-3-Hydroxypalmitoyl-[acyl-carrier protein] <=> trans-Hexadec-2-enoyl-[acp] + H2O (R04544, EC 4.2.1.59). Catalysed by 3-hydroxyacyl-[acyl-carrier protein] dehydratase / trans-2-decenoyl-[acyl-carrier protein] isomerase: fabA; 3-hydroxyacyl-[acyl-carrier-protein] dehydratase: fabZ.
Step 28: trans-Hexadec-2-enoyl-[acp] <=> Hexadecanoyl-[acp]. Hexadecanoyl-[acp] + NAD+ <=> trans-Hexadec-2-enoyl-[acp] + NADH + H+ (R04969, EC 1.3.1.9). Catalysed by enoyl-[acyl-carrier protein] reductase / trans-2-enoyl-CoA reductase (NAD+): N8A98_04625.

Fatty acid biosynthesis, initiation (module M00082, partly present):
Step 1: Acetyl-CoA <=> Malonyl-CoA. ATP + Acetyl-CoA + HCO3- <=> ADP + Orthophosphate + Malonyl-CoA (R00742, EC 6.4.1.2). Catalysed by acetyl-CoA carboxylase carboxyl transferase subunit alpha: N8A98_11040; acetyl-CoA carboxylase carboxyl transferase subunit beta: accD (N8A98_08995); acetyl-CoA carboxylase biotin carboxyl carrier protein: accB (N8A98_18875).
Step 2: Malonyl-CoA => Malonyl-[acyl-carrier protein]. Malonyl-CoA + Acyl-carrier protein <=> CoA + Malonyl-[acyl-carrier protein] (R01626, EC 2.3.1.39). Catalysed by [acyl-carrier-protein] S-malonyltransferase: fabD (N8A98_22060).
Step 3: From the substrate of step 1: Acetyl-CoA => Acetyl-[acyl-carrier protein]. Reaction R01624. No gene is listed for this step.
Step 4: Acetyl-[acyl-carrier protein] + Malonyl-[acyl-carrier protein] => Acetoacetyl-[acp]. Reaction R04355 (fabB, fabF), as in step 1 of module M00083.
Alternative to steps 3-4: Acetyl-CoA + Malonyl-[acyl-carrier protein] => Acetoacetyl-[acp]. Acetyl-CoA + Malonyl-[acyl-carrier protein] <=> Acetoacetyl-[acp] + CoA + CO2 (R10707, EC 2.3.1.180). Catalysed by 3-oxoacyl-[acyl-carrier-protein] synthase III: N8A98_21660.

Further reactions:
Hexadecanoic acid => Palmitoyl-CoA. ATP + Hexadecanoic acid + CoA <=> AMP + Palmitoyl-CoA + Diphosphate (R01280, EC 6.2.1.3). Catalysed by long-chain-fatty-acid---CoA ligase: N8A98_11735.
Acyl-[acyl-carrier protein] + Malonyl-[acyl-carrier protein] => 3-Oxoacyl-[acyl-carrier protein]. Acyl-[acyl-carrier protein] + Malonyl-[acyl-carrier protein] <=> 3-Oxoacyl-[acyl-carrier protein] + CO2 + Acyl-carrier protein (R02768, EC 2.3.1.179, 2.3.1.41). Catalysed by 3-oxoacyl-[acyl-carrier-protein] synthase I: fabB; 3-oxoacyl-[acyl-carrier-protein] synthase II: fabF.
3-Oxoacyl-[acyl-carrier protein] <=> (3R)-3-Hydroxyacyl-[acyl-carrier protein]. (3R)-3-Hydroxyacyl-[acyl-carrier protein] + NADP+ <=> 3-Oxoacyl-[acyl-carrier protein] + NADPH + H+ (R02767, EC 1.1.1.100). Catalysed by 3-oxoacyl-[acyl-carrier protein] reductase: N8A98_00835, N8A98_01585, N8A98_03305, N8A98_14775, fabG.
(3R)-3-Hydroxyacyl-[acyl-carrier protein] <=> trans-2,3-Dehydroacyl-[acyl-carrier protein]. (3R)-3-Hydroxyacyl-[acyl-carrier protein] <=> trans-2,3-Dehydroacyl-[acyl-carrier protein] + H2O (R10208, EC 4.2.1.59). Catalysed by 3-hydroxyacyl-[acyl-carrier protein] dehydratase / trans-2-decenoyl-[acyl-carrier protein] isomerase: fabA; 3-hydroxyacyl-[acyl-carrier-protein] dehydratase: fabZ.
trans-2,3-Dehydroacyl-[acyl-carrier protein] <=> Acyl-[acyl-carrier protein]. Acyl-[acyl-carrier protein] + NAD+ <=> trans-2,3-Dehydroacyl-[acyl-carrier protein] + NADH + H+ (R01403, EC 1.3.1.9). Catalysed by enoyl-[acyl-carrier protein] reductase / trans-2-enoyl-CoA reductase (NAD+): N8A98_04625.
Hexadecanoyl-[acp] + Malonyl-[acyl-carrier protein] => 3-Oxostearoyl-[acp]. Hexadecanoyl-[acp] + Malonyl-[acyl-carrier protein] <=> 3-Oxostearoyl-[acp] + Acyl-carrier protein + CO2 (R07762, EC 2.3.1.179, 2.3.1.41). Catalysed by 3-oxoacyl-[acyl-carrier-protein] synthase I: fabB; 3-oxoacyl-[acyl-carrier-protein] synthase II: fabF.
3-Oxostearoyl-[acp] <=> (3R)-3-Hydroxyoctadecanoyl-[acyl-carrier protein]. 3-Oxostearoyl-[acp] + NADPH + H+ <=> (3R)-3-Hydroxyoctadecanoyl-[acyl-carrier protein] + NADP+ (R07763, EC 1.1.1.100). Catalysed by 3-oxoacyl-[acyl-carrier protein] reductase: N8A98_00835, N8A98_01585, N8A98_03305, N8A98_14775, fabG.
(3R)-3-Hydroxyoctadecanoyl-[acyl-carrier protein] <=> (2E)-Octadecenoyl-[acp]. (3R)-3-Hydroxyoctadecanoyl-[acyl-carrier protein] <=> (2E)-Octadecenoyl-[acp] + H2O (R07764, EC 2.3.1.-, 4.2.1.-). Catalysed by 3-hydroxyacyl-[acyl-carrier-protein] dehydratase: fabZ.
trans-Dec-2-enoyl-[acp] <=> cis-Dec-3-enoyl-[acp] (R07639, EC 5.3.3.14). Catalysed by 3-hydroxyacyl-[acyl-carrier protein] dehydratase / trans-2-decenoyl-[acyl-carrier protein] isomerase: fabA.
Long-chain fatty acid => Long-chain acyl-CoA. ATP + Long-chain fatty acid + CoA <=> AMP + Diphosphate + Long-chain acyl-CoA (R00390, EC 6.2.1.3). Catalysed by long-chain-fatty-acid---CoA ligase: N8A98_11735.

Other genes on the map:
N8A98_22050: acyl carrier protein [K02078]

Modules complete in this genome:
beta-Oxidation, acyl-CoA synthesis (M00086)
Fatty acid biosynthesis, elongation (M00083)
